A KEGG organism pathway
Organism: Gasterosteus aculeatus (three-spined stickleback) (Eukaryotes > Animals > Fishes > other Teleostei)
Derived from the reference map by orthology, which does not show that the pathway is active here.

Interactions and regulation (reference wiring, genes placed by orthology)
  Key: -> activation, -| inhibition, => induced expression, =| repressed expression, --- binding, -+- dissociation, ..> indirect effect, -/- lost interaction, ... state change.
  120821075 [CD58] -> 120809778 [CD2]/120819029 [CD2]/si:dkey-11f4.20
  cldn12 group (cldn12, cldn15la, cldnf, cldn18, cldn2, cldn29, cldn3c, cldn7b, cldn7a, cldn15a, cldn34a, cldn8.2, cldn8.1, cldnk, cldni, cldn5a, cldn26, cldn23.1, cldn11a, cldn23l, cldn19, 120811397 [CLDN], 120815892 [CLDN], 120815901 [CLDN], 120815909 [CLDN], 120815919 [CLDN], 120815925 [CLDN], 120815931 [CLDN], 120815936 [CLDN], 120816247 [CLDN], 120820303 [CLDN], 120820795 [CLDN], 120820810 [CLDN], 120820819 [CLDN], 120821124 [CLDN], 120821797 [CLDN], 120821811 [CLDN], 120821816 [CLDN], 120821820 [CLDN], 120821822 [CLDN], 120821823 [CLDN], 120821827 [CLDN], 120822814 [CLDN], 120823387 [CLDN], 120823975 [CLDN], 120824061 [CLDN], 120825840 [CLDN], 120826156 [CLDN], 120829037 [CLDN], 120829579 [CLDN], 120832671 [CLDN], 120833752 [CLDN], 120833753 [CLDN], 120833754 [CLDN], 120833960 [CLDN]) --- cldn12 group
  oclnb group (oclnb, oclna, zgc:154006, si:ch73-61d6.3) --- oclnb group
  f11r.1 --- f11r.1; the complex of itgb2 + zmp:0000001082
  nectin3a/nectin3b --- nectin1b group (nectin1b, nectin1a, si:ch211-214p13.3, 120834313 [NECTIN1], 120834315 [NECTIN1], 120834316 [NECTIN1])
  120827318 [CD86] -> 120821291 [CD28]; cd28
  120823557 [ICOSLG] -> 120821291 [CD28]; cd28
  vsir -> zgc:165604/120827211 [IGSF11]
  120813878 [MHC1] group (120813878 [MHC1], 120814276 [MHC1], 120825987 [MHC1], 120826013 [MHC1], 120826098 [MHC1], 120826774 [MHC1], 120826876 [MHC1], 120826878 [MHC1], 120826879 [MHC1], 120826880 [MHC1], 120826882 [MHC1], 120826883 [MHC1]) -> cd8a/cd8b
  f11r.1 --- jam2a/jam2b; jam3b/jam3a
  jam3b/jam3a --- jam2a/jam2b; jam3b/jam3a
  jam2a/jam2b --- jam2a/jam2b; jam3b/jam3a
  esama/esamb --- esama/esamb
  cdh5 --- cdh5
  jam3b/jam3a --- the complex of itgb2 + 120819062 [ITGAM] group (120819062 [ITGAM], 120819063 [ITGAM], 120819064 [ITGAM], 120819065 [ITGAM])
  120816315 [CDH2]/120823703 [CDH2] -> 120816315 [CDH2]/120823703 [CDH2]
  l1cama --- ncam3 group (ncam3, ncam1b, ncam1a, 120818076 [NCAM]); l1cama
  ncam3 group --- ncam3 group
  cadm1a/cadm1b --- cadm1a/cadm1b
  negr1 --- negr1
  nfascb/nfasca --- the complex of cntnap1 + cntn1a/cntn1b
  cntn2 --- the complex of cntnap2a/cntnap2b + cntn2
  nectin1b group -> nectin1b group
  120820444 [CDH1] -> 120820444 [CDH1]
  120810416 [MHC2] group (120810416 [MHC2], 120815971 [MHC2], 120821270 [MHC2], 120821271 [MHC2], 120821928 [MHC2], 120821929 [MHC2], 120822194 [MHC2], 120822196 [MHC2], 120822306 [MHC2], 120822648 [MHC2], 120834778 [MHC2], 120835528 [MHC2]) -> cd4-1
  pvrl2l/si:ch73-22o12.1 -> cd226
  pecam1/si:dkey-237i9.8 --- pecam1/si:dkey-237i9.8
  cd99/cd99l2/120825939 [CD99] --- cd99/cd99l2/120825939 [CD99]
  the complex of itga9 + itgb1a/120816084 [ITGB1] -> vcam1b
  vcam1b --- itga4
  jam2a/jam2b --- the complex of itgb1a/120816084 [ITGB1] + itga4
  the complex of itgb1a/120816084 [ITGB1] + itga4 -> vcam1b
  lrrc4ca/lrrc4cb/120812474 [LRRC4C] -> ntng1a/120816427 [NTNG1]
  lrrc4.1/120808780 [LRRC4]/120812716 [LRRC4] -> 120831819 [NTNG2]
  lrrc4bb/lrrc4ba -> ptprfa/120815626 [PTPRF]
  mpz --- mpz
  mag group (mag, 120810612 [MAG], 120810613 [MAG], 120810615 [MAG], 120811125 [MAG], 120811126 [MAG], 120812997 [MAG], 120812999 [MAG]) --- mag group
  120820444 [CDH1] --- 120820444 [CDH1]
  120816315 [CDH2]/120823703 [CDH2] --- 120816315 [CDH2]/120823703 [CDH2]
  alcama/120822870 [ALCAM] --- 120826832 [CD6]
  120821075 [CD58] --- 120809778 [CD2]/120819029 [CD2]/si:dkey-11f4.20
  jam3b/jam3a --- the complex of itgb2 + 120819062 [ITGAM] group
  si:dkey-261h17.1/si:ch211-286o17.1 --- 120824263 [SELL]
  nrxn3b group (nrxn3b, nrxn1a, nrxn2b, nrxn3a, 120820365 [NRXN]) -> nlgn1 group (nlgn1, nlgn2a, nlgn2b, nlgn3a, nlgn3b, nlgn4, 120834018 [NLGN])
  ptprsa/120815358 [PTPRS] --- slitrk2 group (slitrk2, slitrk4, slitrk5b, slitrk6, 120822259 [SLITRK1], 120821680 [SLITRK5])
  ptprdb/120822740 [PTPRD] --- slitrk3a/120832785 [SLITRK3]
  pvrl2l/si:ch73-22o12.1 --- nectin3a/nectin3b
  the complex of itgb2 + zmp:0000001082 -> cd226
  pecam1/si:dkey-237i9.8 -> pecam1/si:dkey-237i9.8
  cntn1a/cntn1b -> nrcama/120808967 [NRCAM]
  ncam3 group -> ncam3 group
  120811590 [PTPRM]/120816195 [PTPRM] --- 120811590 [PTPRM]/120816195 [PTPRM]
  nfascb/nfasca --- the complex of cntnap1 + cntn1a/cntn1b
  ptprc/120823701 [PTPRC] --- si:dkey-33i11.1 group (si:dkey-33i11.1, si:dkey-24p1.1, 120810294 [CD22], 120810299 [CD22], 120810303 [CD22], 120810309 [CD22], 120810397 [CD22], 120810398 [CD22], 120810399 [CD22], 120813373 [CD22])
  l1cama -> l1cama
  cntn2 --- cntn2; l1cama
  cntn2 --- the complex of cntnap2a/cntnap2b + cntn2
  120828854 [CDH4]/120835461 [CDH4] -> 120828854 [CDH4]/120835461 [CDH4]
  cdh15 --- cdh15

Genes
  100462700: CD40 precursor [K03160]
  nlgn1 (100462706): neuroligin-1 [K07378]
  nlgn2a (100462707): neuroligin 2a [K07378]
  nlgn2b (100462708): neuroligin 2b [K07378]
  nlgn3a (100462709): neuroligin-3 precursor [K07378]
  nlgn3b (100462710): neuroligin 3b [K07378]
  nlgn4 (100462711): neuroligin 4 precursor [K07378]
  nrxn3b (120807762): neurexin 3b isoform X1 [K07377]
  120808616: Golgi apparatus protein 1 [K06816]
  120808780: netrin-G2 ligand [K16351]
  120808967: neuronal cell adhesion molecule [K06756]
  glg1a (120809039): Golgi apparatus protein 1 isoform X1 [K06816]
  cntn1a (120809160): contactin-1a isoform X1 [K06759]
  lrrc4ca (120809407): leucine rich repeat containing 4C, genome duplicate a [K07523]
  lrrc4cb (120809712): leucine-rich repeat-containing protein 4C [K07523]
  120809778: T-cell surface antigen CD2-like [K06449]
  si:dkey-33i11.1 (120809963): sialoadhesin isoform X1 [K06467]
  120810098: syndecan-2-B-like isoform X1 [K16336]
  si:dkey-24p1.1 (120810291): B-cell receptor CD22 isoform X1 [K06467]
  120810294: myelin-associated glycoprotein-like isoform X1 [K06467]
  120810299: myelin-associated glycoprotein-like isoform X1 [K06467]
  120810303: myelin-associated glycoprotein-like [K06467]
  120810309: B-cell receptor CD22-like [K06467]
  120810397: B-cell receptor CD22-like [K06467]
  120810398: B-cell receptor CD22-like [K06467]
  120810399: B-cell receptor CD22-like [K06467]
  itga8 (120810402): integrin alpha-8 [K06584]
  120810413: tumor necrosis factor receptor superfamily member 5 [K03160]
  120810416: LOW QUALITY PROTEIN: rano class II histocompatibility antigen, A beta chain-like [K06752]
  120810612: myelin associated glycoprotein [K06771]
  120810613: myelin associated glycoprotein [K06771]
  120810615: myelin associated glycoprotein [K06771]
  mag (120810631): myelin-associated glycoprotein isoform X1 [K06771]
  si:ch73-22o12.1 (120810835): nectin-2 isoform X1 [K06531]
  cd4-1 (120810838): CD4-1 molecule isoform X1 [K06454]
  cdh15 (120810842): cadherin-15 [K06809]
  120811125: myelin associated glycoprotein [K06771]
  120811126: myelin associated glycoprotein [K06771]
  ncam3 (120811181): neural cell adhesion molecule 1 isoform X1 [K06491]
  cldn12 (120811247): claudin-12 [K06087]
  cd226 (120811312): CD226 antigen isoform X1 [K06567]
  120811397: claudin-11-like [K06087]
  cntnap2a (120811402): contactin-associated protein-like 2a [K07380]
  itgb1a (120811511): integrin beta-1a isoform X1 [K05719]
  120811590: receptor-type tyrosine-protein phosphatase mu-like isoform X1 [K05693; EC 3.1.3.48]
  ntng1a (120811664): netrin-G1 isoform X1 [K07522]
  120812331: Golgi apparatus protein 1 [K06816]
  120812474: netrin-G1 ligand [K07523]
  120812716: netrin-G2 ligand [K16351]
  120812997: myelin associated glycoprotein [K06771]
  120812999: myelin associated glycoprotein [K06771]
  120813373: B-cell receptor CD22-like [K06467]
  120813878: major histocompatibility complex class I-related gene protein-like [K06751]
  120814276: major histocompatibility complex class I-related gene protein-like [K06751]
  cldn15la (120814443): claudin 15-like a [K06087]
  120815358: receptor-type tyrosine-protein phosphatase S-like isoform X1 [K06778; EC 3.1.3.48]
  sdc4 (120815456): syndecan-4 [K16338]
  120815626: receptor-type tyrosine-protein phosphatase F-like [K05695; EC 3.1.3.48]
  mpz (120815789): myelin protein P0 isoform X1 [K06770]
  cldnf (120815880): claudin f [K06087]
  120815892: claudin-4-like [K06087]
  120815901: claudin-4-like [K06087]
  120815909: claudin-4-like [K06087]
  120815919: claudin-4-like [K06087]
  120815925: claudin-4-like [K06087]
  120815931: claudin-4-like [K06087]
  120815936: claudin-9-like [K06087]
  120815971: H-2 class II histocompatibility antigen, E-S beta chain-like [K06752]
  cntnap2b (120816000): contactin-associated protein-like 2b [K07380]
  120816084: integrin beta-1-like [K05719]
  120816195: receptor-type tyrosine-protein phosphatase mu-like isoform X1 [K05693; EC 3.1.3.48]
  120816247: claudin-1-like [K06087]
  cldn18 (120816248): claudin-18 [K06087]
  120816315: cadherin-2-like [K06736]
  zgc:154006 (120816388): occludin [K06088]
  120816427: netrin-G1 [K07522]
  120816619: integrin alpha-6-like isoform X1 [K06485]
  lrrc4.1 (120817080): leucine-rich repeat-containing protein 4 [K16351]
  nrcama (120817172): LOW QUALITY PROTEIN: neuronal cell adhesion molecule a [K06756]
  cntn1b (120817173): contactin 1b [K06759]
  ncam1b (120817284): neural cell adhesion molecule 1b isoform X1 [K06491]
  nectin1b (120817379): nectin cell adhesion molecule 1b isoform X1 [K06081]
  slitrk4 (120817866): SLIT and NTRK-like protein 4 [K25835]
  slitrk2 (120818012): SLIT and NTRK-like protein 2 [K25833]
  120818076: neural cell adhesion molecule 2-like isoform X1 [K06491]
  cd99 (120818318): CD99 molecule isoform X1 [K06520]
  lrrc4bb (120818945): leucine-rich repeat-containing protein 4B [K16360]
  120819029: uncharacterized protein LOC120819029 isoform X1 [K06449]
  120819062: integrin alpha-M-like [K06461]
  120819063: integrin alpha-M-like [K06461]
  120819064: integrin alpha-M-like [K06461]
  120819065: integrin alpha-M-like [K06461]
  nrxn1a (120819396): neurexin 1a isoform X1 [K07377]
  itga9 (120820204): integrin alpha-9 isoform X1 [K06585]
  120820303: claudin-4 [K06087]
  120820365: neurexin [K07377]
  120820444: B-cadherin-like isoform X1 [K05689]
  slitrk3a (120820654): SLIT and NTRK-like protein 3 [K25834]
  cdh5 (120820683): cadherin-5 [K06533]
  120820795: claudin-10-like [K06087]
  120820810: claudin-10-like [K06087]
  120820819: claudin-10-like [K06087]
  vsir (120821007): V-type immunoglobulin domain-containing suppressor of T-cell activation [K23268]
  120821075: uncharacterized protein LOC120821075 [K06492]
  120821124: claudin-17-like [K06087]
  nectin3a (120821143): nectin-3-like protein isoform X1 [K06592]
  120821270: H-2 class II histocompatibility antigen, E-S beta chain-like isoform X1 [K06752]
  120821271: HLA class II histocompatibility antigen, DP alpha 1 chain-like [K06752]
  120821291: CD28 antigen [K06470]
  si:dkey-11f4.20 (120821414): uncharacterized protein si:dkey-11f4.20 [K06449]
  cldn2 (120821464): claudin-2 isoform X1 [K06087]
  zgc:165604 (120821614): immunoglobulin superfamily member 11 [K06791]
  ncam1a (120821620): neural cell adhesion molecule 1a isoform X1 [K06491]
  nrxn2b (120821677): neurexin 2b isoform X1 [K07377]
  120821680: SLIT and NTRK-like protein 5 [K25836]
  120821797: claudin-4-like [K06087]
  120821811: claudin-like protein ZF-A89 [K06087]
  120821816: claudin-4-like [K06087]
  cldn29 (120821817): claudin-4 isoform X1 [K06087]
  cldn3c (120821819): claudin 3c [K06087]
  120821820: claudin-4-like [K06087]
  120821822: claudin-4-like [K06087]
  120821823: claudin-like protein ZF-A89 [K06087]
  120821827: claudin-4-like [K06087]
  120821928: H-2 class II histocompatibility antigen, E-S beta chain-like [K06752]
  120821929: HLA class II histocompatibility antigen, DP alpha 1 chain-like [K06752]
  cldn7b (120822094): claudin-7-B [K06087]
  cldn7a (120822176): claudin-7-A [K06087]
  120822194: H-2 class II histocompatibility antigen, E-S beta chain-like isoform X1 [K06752]
  120822196: HLA class II histocompatibility antigen, DP alpha 1 chain-like [K06752]
  120822259: SLIT and NTRK-like protein 1 [K25832]
  esama (120822305): endothelial cell adhesion molecule a [K06787]
  120822306: H-2 class II histocompatibility antigen, E-D beta chain-like [K06752]
  alcama (120822360): CD166 antigen homolog A [K06547]
  jam3b (120822503): junctional adhesion molecule 3B [K06785]
  cxadr (120822534): coxsackievirus and adenovirus receptor homolog [K06788]
  120822648: RLA class II histocompatibility antigen, DP alpha-1 chain-like [K06752]
  nectin1a (120822687): nectin cell adhesion molecule 1a [K06081]
  120822740: receptor-type tyrosine-protein phosphatase delta-like isoform X1 [K06777; EC 3.1.3.48]
  cadm1a (120822800): cell adhesion molecule 1a isoform X1 [K06781]
  cadm1b (120822804): cell adhesion molecule 1b isoform X1 [K06781]
  120822814: claudin-15-like isoform X1 [K06087]
  f11r.1 (120822826): F11 receptor, tandem duplicate 1 [K06089]
  120822870: CD166 antigen homolog A-like isoform X1 [K06547]
  esamb (120822956): endothelial cell-selective adhesion molecule isoform X1 [K06787]
  nectin3b (120822998): nectin-3-like protein isoform X1 [K06592]
  cd99l2 (120823032): CD99 antigen-like protein 2 isoform X1 [K06520]
  cldn15a (120823148): claudin-15a [K06087]
  120823387: claudin-18-like isoform X1 [K06087]
  vcam1b (120823409): vascular cell adhesion protein 1b isoform X1 [K06527]
  ptprfa (120823480): protein tyrosine phosphatase receptor type Fa isoform X1 [K05695; EC 3.1.3.48]
  120823557: T-lymphocyte activation antigen CD80-like isoform X1 [K06710]
  cldn34a (120823677): claudin-34 [K06087]
  120823701: receptor-type tyrosine-protein phosphatase C-like isoform X1 [K06478; EC 3.1.3.48]
  120823703: cadherin-2-like isoform X1 [K06736]
  negr1 (120823844): neuronal growth regulator 1 isoform X1 [K06775]
  si:ch73-61d6.3 (120823854): occludin [K06088]
  120823975: claudin-19 [K06087]
  120824061: claudin-1-like isoform X1 [K06087]
  ptprc (120824091): receptor-type tyrosine-protein phosphatase C [K06478; EC 3.1.3.48]
  sele (120824262): E-selectin isoform X1 [K06496]
  120824263: L-selectin-like [K06495]
  ptprsa (120824405): receptor-type tyrosine-protein phosphatase S isoform X1 [K06778; EC 3.1.3.48]
  jam2a (120824686): junctional adhesion molecule 2A isoform X1 [K06735]
  ptprdb (120825050): protein tyrosine phosphatase receptor type Db [K06777; EC 3.1.3.48]
  si:dkey-237i9.8 (120825522): platelet endothelial cell adhesion molecule isoform X1 [K06471]
  slitrk6 (120825645): SLIT and NTRK-like protein 6 isoform X1 [K25837]
  zmp:0000001082 (120825683): integrin alpha-D [K05718]
  120825840: claudin-9-like [K06087]
  120825939: CD99 antigen-like isoform X1 [K06520]
  120825987: H-2 class I histocompatibility antigen, Q9 alpha chain-like isoform X1 [K06751]
  120826013: class I histocompatibility antigen, F10 alpha chain-like isoform X1 [K06751]
  120826098: BOLA class I histocompatibility antigen, alpha chain BL3-6-like [K06751]
  120826156: claudin-4 [K06087]
  sdc2 (120826325): syndecan-2 [K16336]
  sdc3 (120826438): syndecan-3 [K16337]
  itgb8 (120826510): integrin beta-8 [K06591]
  120826774: major histocompatibility complex class I-related gene protein-like [K06751]
  120826832: T-cell differentiation antigen CD6-like isoform X1 [K06456]
  pvrl2l (120826869): PVR cell adhesion molecule related 2 like isoform X1 [K06531]
  120826876: major histocompatibility complex class I-related gene protein-like [K06751]
  120826878: H-2 class I histocompatibility antigen, Q9 alpha chain-like [K06751]
  120826879: major histocompatibility complex class I-related gene protein-like isoform X1 [K06751]
  120826880: major histocompatibility complex class I-related gene protein-like [K06751]
  120826882: H-2 class I histocompatibility antigen, Q9 alpha chain [K06751]
  120826883: major histocompatibility complex class I-related gene protein-like [K06751]
  cldn8.2 (120827067): claudin-8 [K06087]
  cldn8.1 (120827075): claudin-8 [K06087]
  120827211: immunoglobulin superfamily, member 11 [K06791]
  jam3a (120827258): junctional adhesion molecule 3B [K06785]
  120827318: uncharacterized protein LOC120827318 isoform X1 [K05413]
  cntnap1 (120827767): contactin-associated protein 1 [K07379]
  cldnk (120828001): claudin k [K06087]
  lrrc4ba (120828144): leucine-rich repeat-containing protein 4B [K16360]
  pecam1 (120828180): platelet endothelial cell adhesion molecule isoform X1 [K06471]
  cldni (120828504): LOW QUALITY PROTEIN: claudin i [K06087]
  nfascb (120828840): neurofascin [K06757]
  120828854: cadherin 4, type 1, R-cadherin [K06797]
  120829037: claudin-3-like [K06087]
  l1cama (120829081): neural cell adhesion molecule L1.2 isoform X1 [K06550]
  120829579: claudin-4-like [K06087]
  si:dkey-261h17.1 (120829635): uncharacterized protein si:dkey-261h17.1 isoform X1 [K06474]
  cldn5a (120830307): LOW QUALITY PROTEIN: claudin 5a [K06087]
  cldn26 (120830731): putative claudin-24 [K06087]
  oclnb (120830974): occludin b [K06088]
  vsig8b (120831303): V-set and immunoglobulin domain-containing protein 8b [K06788]
  cldn23.1 (120831571): claudin 23a [K06087]
  oclna (120831724): occludin [K06088]
  120831819: netrin-G2 [K16359]
  cd276 (120831969): CD276 antigen [K06746]
  120832246: uncharacterized protein LOC120832246 isoform X1 [K06745]
  120832671: claudin-20 [K06087]
  120832785: SLIT and NTRK-like protein 3 [K25834]
  cldn11a (120832860): claudin-11a [K06087]
  cldn23l (120833059): claudin-23 [K06087]
  nrxn3a (120833413): neurexin 3a isoform X1 [K07377]
  cd28 (120833513): cytotoxic T-lymphocyte protein 4 [K06538]
  vtcn1 (120833623): V-set domain-containing T-cell activation inhibitor 1 [K06747]
  itgb2 (120833631): integrin beta-2 [K06464]
  neo1a (120833667): LOW QUALITY PROTEIN: neogenin 1a [K06766]
  itga4 (120833714): LOW QUALITY PROTEIN: integrin alpha-4 [K06483]
  120833752: claudin-10 [K06087]
  120833753: claudin-10 [K06087]
  120833754: claudin-10-like [K06087]
  itgav (120833776): integrin alpha-V [K06487]
  si:ch211-214p13.3 (120833873): nectin-1 isoform X1 [K06081]
  120833960: claudin-14-like [K06087]
  120834018: neuroligin [K07378]
  120834313: nectin-1-like isoform X1 [K06081]
  120834315: nectin-1-like isoform X1 [K06081]
  120834316: nectin-1-like isoform X1 [K06081]
  slitrk5b (120834381): SLIT and NTRK-like protein 5 [K25836]
  itga6a (120834402): integrin alpha-6 isoform X1 [K06485]
  jam2b (120834474): junctional adhesion molecule 2b [K06735]
  cd8a (120834704): T-cell surface glycoprotein CD8 alpha chain [K06458]
  120834778: H-2 class II histocompatibility antigen, A-U alpha chain-like isoform X1 [K06752]
  nfasca (120834931): neurofascin homolog (chicken) a [K06757]
  cldn19 (120835135): claudin-19 isoform X1 [K06087]
  cntn2 (120835227): contactin-2 [K06760]
  120835461: cadherin 4, type 1, R-cadherin [K06797]
  120835528: H-2 class II histocompatibility antigen, A beta chain-like [K06752]
  cd8b (120835573): uncharacterized protein cd8b isoform X1 [K06459]
  si:ch211-286o17.1 (120835701): hematopoietic progenitor cell antigen CD34 [K06474]

The pathway described above: Cell adhesion molecules - Gasterosteus aculeatus (three-spined stickleback)
KEGG pathway gat04514
Class: Environmental Information Processing > Signaling molecules and interaction

Cell adhesion molecules (CAMs) are (glyco)proteins expressed on the cell surface and play a critical role in a wide array of biologic processes that include hemostasis, the immune response, inflammation, embryogenesis, and development of neuronal tissue. There are four main groups: the integrin family, the immunoglobulin superfamily, selectins, and cadherins. Membrane proteins that mediate immune cell–cell interactions fall into different categories, namely those involved in antigen recognition, costimulation and cellular adhesion. Furthermore cell-cell adhesions are important for brain morphology and highly coordinated brain functions such as memory and learning. During early development of the nervous system, neurons elongate their axons towards their targets and establish and maintain synapses through formation of cell-cell adhesions. Cell-cell adhesions also underpin axon-axon contacts and link neurons with supporting schwann cells and oligodendrocytes.

Related pathways
  Adherens junction; Tight junction
